Gluconeogenesis in Pseudarthrobacter siccitolerans

Class: Carbohydrate biosynthesis. Proteins placed by automatic annotation (unreviewed entries).

Member: phosphoenolpyruvate carboxykinase (GTP) (EC 4.1.1.32). Genes: pckG (ARTSIC4J27_3481, A0A024H6A0)
  oxaloacetate + GTP = phosphoenolpyruvate + GDP + CO2 [RHEA:10388]
Member: fructose-bisphosphatase (EC 3.1.3.11). Genes: glpX (ARTSIC4J27_2980, A0A024H4V4)
  beta-D-fructose 1,6-bisphosphate + H2O = beta-D-fructose 6-phosphate + phosphate [RHEA:11064]
Member: pyruvate, water dikinase (EC 2.7.9.2). Genes: ppsA (ARTSIC4J27_31, A0A024GX91), ppsA (ARTSIC4J27_3218, A0A024H5E7)
  pyruvate + ATP + H2O = phosphoenolpyruvate + AMP + phosphate + 2 H(+) [RHEA:11364]
Member: triose-phosphate isomerase (EC 5.3.1.1). Genes: tpiA (ARTSIC4J27_1943, A0A024H1Y7), tpiA (ARTSIC4J27_2383, A0A024H2L1)
  D-glyceraldehyde 3-phosphate = dihydroxyacetone phosphate [RHEA:18585]
